Organism: Coptis chinensis. Proteins placed by automatic annotation (unreviewed entries).

Sub-pathway: NAD(+) from deamido-NAD(+) (L-Gln route)
Step 1 of 1: NAD(+) synthase (glutamine-hydrolyzing) (EC 6.3.5.1). Genes: IFM89_004109 (A0A835H2K3)
  deamido-NAD(+) + L-glutamine + ATP + H2O = L-glutamate + AMP + diphosphate + NAD(+) + H(+) [RHEA:24384]

Sub-pathway: nicotinate D-ribonucleotide from nicotinate
Step 1 of 1: nicotinate phosphoribosyltransferase (EC 6.3.4.21). Genes: IFM89_036188 (A0A835IUT2)
  5-phospho-alpha-D-ribose 1-diphosphate + nicotinate + ATP + H2O = nicotinate beta-D-ribonucleotide + ADP + phosphate + diphosphate [RHEA:36163]

Sub-pathway: quinolinate from iminoaspartate
Step 1 of 1: quinolinate synthase (EC 2.5.1.72). Genes: IFM89_033839 (A0A835LTT8)
  iminosuccinate + dihydroxyacetone phosphate = quinolinate + phosphate + 2 H2O + H(+) [RHEA:25888]

Not placed at a step:
Other members. Genes: IFM89_004490 (A0A835GXB2)

Pathway: NAD(+) biosynthesis (cofactor biosynthesis) in Coptis chinensis.
